One subsystem of 2804917.10 (emmamglass/ProbioticsAndWomensHealth), a genome-scale metabolic model of Corynebacterium pseudokroppenstedtii: 26 reactions and 25 genes.
The model file names no subsystems; reactions are grouped by the subsystem or pathway that their identifiers have in BiGG, VMH, KEGG or MetaCyc, so a group may be only a fragment of its pathway.
Gene identifiers with a prefix, such as lagg:B0E33_10030, appear to be sequence matches in KEGG and can belong to other species.

- 4-Guanidinobutanamide + H2O → 4-Guanidinobutanoate + NH3 in the cytosol. 4-Guanidinobutanamide amidohydrolase (EC 3.5.1.4), encoded by lagg:B0E33_10030 or ckp:ckrop_0118.
- gamma-L-Glutamylputrescine + H2O + O2 → gamma-glutamyl-gamma-butyraldehyde + NH3 + H2O2 in the cytosol. rxn05124 (EC 1.4.3.-, 1.4.3.M3), encoded by bac:BamMC406_5161.
- Putrescine + Acetyl-CoA → N-Acetylputrescine + CoA + H+ in the cytosol. Acetyl-Coa:Putrescine N-Acetyltransferase (EC 2.3.1.57), encoded by rrd:RradSPS_2327 or mau:Micau_1486.
- trans-4-Hydroxy-L-proline + NAD ⇌ 3-Hydroxy-L-1-pyrroline-5-carboxylate + NADH + 2 H+ in the cytosol. HPROa (EC 1.5.1.2), encoded by ckp:ckrop_1917.
- NADP + trans-4-Hydroxy-L-proline ⇌ NADPH + 2 H+ + 3-Hydroxy-L-1-pyrroline-5-carboxylate in the cytosol. L-hydroxyproline dehydrogenase (NADP) (EC 1.5.1.2), encoded by ckp:ckrop_1917.
- Creatinine + H2O + H+ ⇌ N-Methylhydantoin + NH3 in the cytosol. Creatinine iminohydrolase (EC 3.5.4.1, 3.5.4.21), encoded by sfa:Sfla_2548.
- N4-Acetylaminobutanal + H2O + NAD ⇌ 4-Acetamidobutanoate + NADH + 2 H+ in the cytosol. N4-Acetylaminobutanal:NAD+ oxidoreductase (EC 1.2.1.3), encoded by sld:T261_0279.
- 4-Aminobutanal + H2O + NADP ⇌ GABA + NADPH + 2 H+ in the cytosol. 4-Aminobutyraldehyde:NAD+ oxidoreductase (EC 1.2.1.3), encoded by sld:T261_0279.
- H2O + NAD + 4-Aminobutanal ⇌ NADH + 2 H+ + GABA in the cytosol. 1-pyrroline dehydrogenase (EC 1.2.1.-, 1.2.1.19, 1.2.1.3), encoded by sld:T261_0279.
- (2S,4R)-2-amino-4-hydroxypentanedioate + 2-Oxoglutarate ⇌ (2R)-2-hydroxy-4-oxopentanedioate + L-Glutamate in the cytosol. L-erythro-4-Hydroxyglutamate:2-oxoglutarate aminotransferase (EC 2.6.1.1, 2.6.1.23), encoded by clt:CM240_1688.
- N-Acetylornithine + L-Glutamate ⇌ Ornithine + N-Acetyl-L-glutamate in the cytosol. 2-N-acetyl-L-ornithine:L-glutamate N-acetyltransferase (EC 2.3.1.35), encoded by ckp:ckrop_0837.
- Ornithine → L-Proline + NH3 in the cytosol. L-Ornithine Ammonia-Lyase (Cyclizing; L-Proline-Forming) (EC 4.3.1.12), encoded by car:cauri_1343.
- L-Proline → D-Proline in the cytosol. Proline Racemase (EC 5.1.1.4), encoded by apra:G3A50_21160 or hdi:HDIA_0807.
- NADP + L-Proline ⇌ 1-Pyrroline-5-carboxylate + NADPH + 2 H+ in the cytosol. 1-pyrroline-5-carboxylate reductase (EC 1.5.1.2), encoded by ckp:ckrop_1917.
- NAD + L-Proline ⇌ NADH + 2 H+ + 1-Pyrroline-5-carboxylate in the cytosol. 1-pyrroline-5-carboxylate reductase (EC 1.5.1.2), encoded by ckp:ckrop_1917.
- Ornithine + Carbamoylphosphate → Phosphate + H+ + Citrulline in the cytosol. Carbamoyl-phosphate:L-ornithine carbamoyltransferase (EC 2.1.3.3), encoded by ckp:ckrop_0840.
- H2O + L-Arginine ⇌ Ornithine + Urea in the cytosol. ARGINASE-RXN (EC 3.5.3.1), encoded by ckp:ckrop_0009.
- ATP + N-Acetyl-L-glutamate ⇌ ADP + n-acetylglutamyl-phosphate in the cytosol. ACETYLGLUTKIN-RXN (EC 2.7.2.8), encoded by ckp:ckrop_0838.
- n-acetylglutamyl-phosphate + NADPH + H+ ⇌ 2-Acetamido-5-oxopentanoate + NADP + Phosphate in the cytosol. N-Acetyl-G-Glutamyl-Phosphate Reductase, Irreversible, Mitochondrial (EC 1.2.1.38), encoded by ckp:ckrop_0836.
- 2-Oxoglutarate + N-Acetylornithine ⇌ L-Glutamate + 2-Acetamido-5-oxopentanoate in the cytosol. 2-N-acetyl-L-ornithine:2-oxoglutarate 5-aminotransferase (EC 2.6.1.11), encoded by ckp:ckrop_0839.
- Acetyl-CoA + L-Glutamate → CoA + H+ + N-Acetyl-L-glutamate in the cytosol. Amino-Acid N-Acetyltransferase (EC 2.3.1.1), encoded by ckp:ckrop_0837 or ckp:ckrop_1675 or jme:EEW87_011410.
- ATP + L-Glutamate ⇌ ADP + L-Glutamyl 5-phosphate in the cytosol. ATP-L-glutamate 5-phosphotransferase (EC 2.7.2.11), encoded by ckp:ckrop_1356.
- L-Glutamyl 5-phosphate + NADPH + H+ → L-Glutamate5-semialdehyde + NADP + Phosphate in the cytosol. Glutamate-5-Semialdehyde Dehydrogenase, Glyoxysome (EC 1.2.1.41), encoded by brl:BZG35_15870 or ckp:ckrop_1355.
- H2O + NAD + L-Glutamate5-semialdehyde ⇌ NADH + L-Glutamate + 2 H+ in the cytosol. L-Glutamate 5-semialdehyde:NAD+ oxidoreductase (EC 1.2.1.88, 1.5.1.12), encoded by ckp:ckrop_0287.
- 4-Hydroxy-L-glutamate + NADH + 2 H+ ⇌ L-4-Hydroxyglutamatesemialdehyde + H2O + NAD in the cytosol. L-erythro-4-Hydroxyglutamate:NAD+ oxidoreductase (EC 1.5.1.12, 1.5.99.8), encoded by ckp:ckrop_0287.
- H2O + L-Arginine → NH3 + Citrulline in the cytosol. ARGININE-DEIMINASE-RXN (EC 3.5.3.6), encoded by ckp:ckrop_1784.

Genes: lagg:B0E33_10030, ckp:ckrop_0118, ckp:ckrop_0837, ckp:ckrop_1675, jme:EEW87_011410, bac:BamMC406_5161, brl:BZG35_15870, ckp:ckrop_1355, apra:G3A50_21160, hdi:HDIA_0807, rrd:RradSPS_2327, mau:Micau_1486, ckp:ckrop_1917, ckp:ckrop_1356, ckp:ckrop_0836, sfa:Sfla_2548, sld:T261_0279, ckp:ckrop_0838, car:cauri_1343, clt:CM240_1688, ckp:ckrop_0839, ckp:ckrop_0840, ckp:ckrop_0287, ckp:ckrop_1784, ckp:ckrop_0009

Subsystem: Arginine and proline metabolism